MapMan bin: Cell cycle organisation > DNA replication > elongation > single-stranded-DNA binding RPA complex > component RPA2
Species: Aegilops tauschii
Database: MapMan bin assignment (PLAZA 5.0)
Identifier: 13.2.3.5.2
Parent bin: Cell cycle organisation > DNA replication > elongation > single-stranded-DNA binding RPA complex

Genes assigned to this bin (3):
- AET7Gv21047100
- AET6Gv21000300
- AET6Gv20610600
